# RNA processing > pre-mRNA splicing > U2-type-intron-specific major spliceosome > U2 small nuclear ribonucleoprotein particle (snRNP)

Organism: Sorghum bicolor
Source: MapMan bin assignment (PLAZA 5.0)

RNA processing > pre-mRNA splicing > U2-type-intron-specific major spliceosome > U2 small nuclear ribonucleoprotein particle (snRNP) > protein factor (U2A) (1):
- LOC8061406 (U2 small nuclear ribonucleoprotein A')

RNA processing > pre-mRNA splicing > U2-type-intron-specific major spliceosome > U2 small nuclear ribonucleoprotein particle (snRNP) > snRNP-associated protein (SR140) (1):
LOC8079403

RNA processing > pre-mRNA splicing > U2-type-intron-specific major spliceosome > U2 small nuclear ribonucleoprotein particle (snRNP) > U2AF pre-RNA splicing auxiliary factor heterodimer (6):
LOC110432231, LOC110435658, LOC8063598, LOC8070230, LOC8070235, LOC8080823

RNA processing > pre-mRNA splicing > U2-type-intron-specific major spliceosome > U2 small nuclear ribonucleoprotein particle (snRNP) > protein factor (U2B) (1):
- LOC8081113 (U2 small nuclear ribonucleoprotein B'')

RNA processing > pre-mRNA splicing > U2-type-intron-specific major spliceosome > U2 small nuclear ribonucleoprotein particle (snRNP) > splicing factor 3A complex (4):
Sobic.003G123000 LOC8068027 LOC8057452 LOC8054294

RNA processing > pre-mRNA splicing > U2-type-intron-specific major spliceosome > U2 small nuclear ribonucleoprotein particle (snRNP) > splicing factor 3B complex (8):
LOC8077862 LOC8069963 LOC8070527 LOC8057079 LOC8059073 Sobic.003G016900 LOC8069247 LOC8057539

RNA processing > pre-mRNA splicing > U2-type-intron-specific major spliceosome > U2 small nuclear ribonucleoprotein particle (snRNP) > pre-mRNA splicing factor (PHF5) (2):
- LOC8060728 (PHD finger-like domain-containing protein 5B)
- LOC8082552 (PHD finger-like domain-containing protein 5B)

RNA processing > pre-mRNA splicing > U2-type-intron-specific major spliceosome > U2 small nuclear ribonucleoprotein particle (snRNP) > pre-mRNA splicing factor (SPF30) (1):
- LOC8068537 (survival of motor neuron-related-splicing factor 30)

RNA processing > pre-mRNA splicing > U2-type-intron-specific major spliceosome > U2 small nuclear ribonucleoprotein particle (snRNP) > pre-mRNA splicing factor (SPF31) (1):
LOC8054304

RNA processing > pre-mRNA splicing > U2-type-intron-specific major spliceosome > U2 small nuclear ribonucleoprotein particle (snRNP) > pre-mRNA splicing factor (SFPS/DRT111) (1):
LOC8071349

RNA processing > pre-mRNA splicing > U2-type-intron-specific major spliceosome > U2 small nuclear ribonucleoprotein particle (snRNP) > pre-mRNA splicing factor (SF1) (2):
- LOC8081444 (branchpoint-bridging protein)
- LOC8057605 (branchpoint-bridging protein)

Identifier: 16.2.1.2
Parent bin: RNA processing > pre-mRNA splicing > U2-type-intron-specific major spliceosome
Child terms with annotated genes: RNA processing > pre-mRNA splicing > U2-type-intron-specific major spliceosome > U2 small nuclear ribonucleoprotein particle (snRNP) > protein factor (U2A) (1); RNA processing > pre-mRNA splicing > U2-type-intron-specific major spliceosome > U2 small nuclear ribonucleoprotein particle (snRNP) > snRNP-associated protein (SR140) (1); RNA processing > pre-mRNA splicing > U2-type-intron-specific major spliceosome > U2 small nuclear ribonucleoprotein particle (snRNP) > U2AF pre-RNA splicing auxiliary factor heterodimer (6); RNA processing > pre-mRNA splicing > U2-type-intron-specific major spliceosome > U2 small nuclear ribonucleoprotein particle (snRNP) > protein factor (U2B) (1); RNA processing > pre-mRNA splicing > U2-type-intron-specific major spliceosome > U2 small nuclear ribonucleoprotein particle (snRNP) > splicing factor 3A complex (4); RNA processing > pre-mRNA splicing > U2-type-intron-specific major spliceosome > U2 small nuclear ribonucleoprotein particle (snRNP) > splicing factor 3B complex (8); RNA processing > pre-mRNA splicing > U2-type-intron-specific major spliceosome > U2 small nuclear ribonucleoprotein particle (snRNP) > pre-mRNA splicing factor (PHF5) (2); RNA processing > pre-mRNA splicing > U2-type-intron-specific major spliceosome > U2 small nuclear ribonucleoprotein particle (snRNP) > pre-mRNA splicing factor (SPF30) (1); RNA processing > pre-mRNA splicing > U2-type-intron-specific major spliceosome > U2 small nuclear ribonucleoprotein particle (snRNP) > pre-mRNA splicing factor (SPF31) (1); RNA processing > pre-mRNA splicing > U2-type-intron-specific major spliceosome > U2 small nuclear ribonucleoprotein particle (snRNP) > pre-mRNA splicing factor (SFPS/DRT111) (1); RNA processing > pre-mRNA splicing > U2-type-intron-specific major spliceosome > U2 small nuclear ribonucleoprotein particle (snRNP) > pre-mRNA splicing factor (SF1) (2)
